# Protein translocation > endoplasmic reticulum > GET post-translational insertion system > GET4-GET5 scaffold subcomplex > GET3-recruitment component GET4

Organism: Digitaria exilis
Source: MapMan bin assignment (PLAZA 5.0)

Genes assigned to this bin (2):
- Dexi5B01G0005800
- Dexi5A01G0005390

Identifier: 23.3.2.3.1
Parent bin: Protein translocation > endoplasmic reticulum > GET post-translational insertion system > GET4-GET5 scaffold subcomplex
